Pyridoxine 5'-phosphate biosynthesis in Pararcticibacter amylolyticus

Class: Cofactor biosynthesis. Proteins placed by automatic annotation (unreviewed entries).

Sub-pathway: pyridoxine 5'-phosphate from D-erythrose 4-phosphate
Step 3 of 5: phosphoserine transaminase (EC 2.6.1.52). Genes: serC (DDR33_10675, A0A2U2PGG3)
  O-phospho-L-serine + 2-oxoglutarate = 3-phosphooxypyruvate + L-glutamate [RHEA:14329]
  4-(phosphooxy)-L-threonine + 2-oxoglutarate = (R)-3-hydroxy-2-oxo-4-phosphooxybutanoate + L-glutamate [RHEA:16573]
Step 5 of 5: pyridoxine 5'-phosphate synthase (EC 2.6.99.2). Genes: pdxJ (DDR33_22300, A0A2U2PAN3)
  3-amino-2-oxopropyl phosphate + 1-deoxy-D-xylulose 5-phosphate = pyridoxine 5'-phosphate + phosphate + 2 H2O + H(+) [RHEA:15265]
